Other types of O-glycan biosynthesis - Streptomyces atratus
KEGG pathway sata00514
Organism: Streptomyces atratus (Prokaryotes > Bacteria > Actinomycetota > Streptomyces)
The steps and any description are KEGG's general ones. This genome's genes are matched to them by orthology.
Only part of this genome's gene assignments is listed here.
Class: Metabolism > Glycan biosynthesis and metabolism

O-linked glycosylation is the attachment of monosaccharides to the hydroxyl groups of amino acids, mostly serine and threonine, and is found in eukaryotes, archaea and bacteria. O-glycans exhibit diverse types of modifications where the innermost monosaccharide is N-acetylgalactosamine (map00512), mannose in mammals (map00515), and others (this map) including N-acetylglucosamine, fucose, glucose, galactose, mannose in yeast and arabinose in plants.

Reactions:
  Dolichyl phosphate D-mannose + [Protein]-L-serine <=> Dolichyl phosphate + G13027 (R07620, EC 2.4.1.109). Catalysed by dolichyl-phosphate-mannose-protein mannosyltransferase: C5746_17265.
